Organism: Lysobacter concretionis Ko07 = DSM 16239. Proteins placed by automatic annotation (unreviewed entries).

Sub-pathway: AMP from IMP
Step 1 of 2: adenylosuccinate synthase (EC 6.3.4.4). Genes: purA (N792_05455, A0A0A0EQS7)
  IMP + L-aspartate + GTP = N(6)-(1,2-dicarboxyethyl)-AMP + GDP + phosphate + 2 H(+) [RHEA:15753]
Step 2 of 2: adenylosuccinate lyase (EC 4.3.2.2). Genes: N792_07355 (A0A0A0ESJ6)
  N(6)-(1,2-dicarboxyethyl)-AMP = fumarate + AMP [RHEA:16853]
  (2S)-2-[5-amino-1-(5-phospho-beta-D-ribosyl)imidazole-4-carboxamido]succinate = 5-amino-1-(5-phospho-beta-D-ribosyl)imidazole-4-carboxamide + fumarate [RHEA:23920]

Pathway: AMP biosynthesis via de novo pathway (purine metabolism) in Lysobacter concretionis Ko07 = DSM 16239.
